A KEGG organism pathway
Organism: Corynebacterium imitans (Prokaryotes > Bacteria > Actinomycetota > Corynebacterium)
Derived from the reference map by orthology, which does not show that the pathway is active here.
Only part of this genome's gene assignments is listed here.

[Reaction sequence 1]
(1) Benzoate => (1R,6S)-1,6-Dihydroxycyclohexa-2,4-diene-1-carboxylate. Benzoate + NADH + H+ + Oxygen <=> (1R,6S)-1,6-Dihydroxycyclohexa-2,4-diene-1-carboxylate + NAD+ (R05621, EC 1.14.12.10). Catalysed by benzoate/toluate 1,2-dioxygenase subunit alpha: CIMIT_11030; benzoate/toluate 1,2-dioxygenase subunit beta: CIMIT_11035.
(2) (1R,6S)-1,6-Dihydroxycyclohexa-2,4-diene-1-carboxylate => Catechol. (1R,6S)-1,6-Dihydroxycyclohexa-2,4-diene-1-carboxylate + NAD+ <=> Catechol + NADH + CO2 + H+ (R00813, EC 1.3.1.25). Catalysed by dihydroxycyclohexadiene carboxylate dehydrogenase: benD (CIMIT_11045).
(3) New starting compound: Toluate => cis-1,2-Dihydroxy-4-methylcyclohexa-3,5-diene-1-carboxylate. Toluate + Oxygen + NADH + H+ <=> cis-1,2-Dihydroxy-4-methylcyclohexa-3,5-diene-1-carboxylate + NAD+ (R05290, EC 1.14.12.-). Catalysed by benzoate/toluate 1,2-dioxygenase subunit alpha: CIMIT_11030; benzoate/toluate 1,2-dioxygenase subunit beta: CIMIT_11035.
(4) cis-1,2-Dihydroxy-4-methylcyclohexa-3,5-diene-1-carboxylate => 4-Methylcatechol. cis-1,2-Dihydroxy-4-methylcyclohexa-3,5-diene-1-carboxylate + NAD+ <=> 4-Methylcatechol + CO2 + NADH + H+ (R05292, EC 1.3.1.67). Catalysed by dihydroxycyclohexadiene carboxylate dehydrogenase: benD.
(5) New starting compound: o-Toluate => 1,2-Dihydroxy-6-methylcyclohexa-3,5-dienecarboxylate. o-Toluate + Oxygen + NADH + H+ <=> 1,2-Dihydroxy-6-methylcyclohexa-3,5-dienecarboxylate + NAD+ (R05428, EC 1.14.12.-). Catalysed by benzoate/toluate 1,2-dioxygenase subunit alpha: CIMIT_11030; benzoate/toluate 1,2-dioxygenase subunit beta: CIMIT_11035.
(6) 1,2-Dihydroxy-6-methylcyclohexa-3,5-dienecarboxylate => 2,3-Dihydroxytoluene. 1,2-Dihydroxy-6-methylcyclohexa-3,5-dienecarboxylate + NAD+ <=> 2,3-Dihydroxytoluene + NADH + CO2 + H+ (R05314, EC 1.3.1.68). Catalysed by dihydroxycyclohexadiene carboxylate dehydrogenase: benD.
(7) New starting compound: m-Methylbenzoate => 1,6-Dihydroxy-5-methylcyclohexa-2,4-dienecarboxylate. m-Methylbenzoate + NADH + Oxygen + H+ <=> 1,6-Dihydroxy-5-methylcyclohexa-2,4-dienecarboxylate + NAD+ (R05665, EC 1.14.12.-). Catalysed by benzoate/toluate 1,2-dioxygenase subunit alpha: CIMIT_11030; benzoate/toluate 1,2-dioxygenase subunit beta: CIMIT_11035.
(8) 1,6-Dihydroxy-5-methylcyclohexa-2,4-dienecarboxylate => 2,3-Dihydroxytoluene. 1,6-Dihydroxy-5-methylcyclohexa-2,4-dienecarboxylate + NAD+ <=> 2,3-Dihydroxytoluene + CO2 + NADH + H+ (R05309, EC 1.3.1.-). Catalysed by dihydroxycyclohexadiene carboxylate dehydrogenase: benD.

[Further reactions]
  2-Hydroxy-2,4-pentadienoate => 4-Hydroxy-2-oxopentanoate. 2-Hydroxy-2,4-pentadienoate + H2O <=> 4-Hydroxy-2-oxopentanoate (R02601, EC 4.2.1.80). Catalysed by 2-keto-4-pentenoate hydratase: CIMIT_11790.
  4-Hydroxy-2-oxopentanoate => Pyruvate + Acetaldehyde. Acetaldehyde + Pyruvate <=> 4-Hydroxy-2-oxopentanoate (R00750, EC 4.1.3.39). Catalysed by 4-hydroxy 2-oxovalerate aldolase: CIMIT_11800.
  Acetaldehyde <=> Acetyl-CoA. Acetaldehyde + CoA + NAD+ <=> Acetyl-CoA + NADH + H+ (R00228, EC 1.2.1.10). Catalysed by acetaldehyde dehydrogenase: CIMIT_11795.
  Toluate => cis-1,2-Dihydroxy-4-methylcyclohexa-3,5-diene-1-carboxylate. Toluate + Oxygen + NADPH + H+ <=> cis-1,2-Dihydroxy-4-methylcyclohexa-3,5-diene-1-carboxylate + NADP+ (R05291, EC 1.14.12.-). Catalysed by benzoate/toluate 1,2-dioxygenase subunit alpha: CIMIT_11030; benzoate/toluate 1,2-dioxygenase subunit beta: CIMIT_11035.
  cis-1,2-Dihydroxy-4-methylcyclohexa-3,5-diene-1-carboxylate => 4-Methylcatechol. cis-1,2-Dihydroxy-4-methylcyclohexa-3,5-diene-1-carboxylate + NADP+ <=> 4-Methylcatechol + CO2 + NADPH + H+ (R05293, EC 1.3.1.67). Catalysed by dihydroxycyclohexadiene carboxylate dehydrogenase: benD.

Name of this pathway: Xylene degradation - Corynebacterium imitans
KEGG pathway cii00622
Class: Metabolism > Xenobiotics biodegradation and metabolism
